Hydrolases: acting on carbon-nitrogen bonds, other than peptide bonds (EC 3.5) in the metabolic network bigg_iJR904 of Escherichia coli (strain K12)

- Glutaminase (GLUN): L-glutamine + H2O => NH4(+) + L-glutamate [cytoplasm]. Genes: ansB or glsA or glsB or pabB. EC 3.5.1.2, 2.6.1.85
- Nicotinamide-nucleotide amidase (NMNDA): beta-nicotinamide D-ribonucleotide + H2O => nicotinate beta-D-ribonucleotide + NH4(+) [cytoplasm]. EC 3.5.1.42
- Nicotinamidase (NNAM): nicotinamide + H2O => nicotinate + NH4(+) [cytoplasm]. Genes: pncA. EC 3.5.1.19
- Succinylarginine dihydrolase (SADH): N(2)-succinyl-L-arginine + 2 H(+) + 2 H2O => N(2)-succinyl-L-ornithine + CO2 + 2 NH4(+) [cytoplasm]. Genes: astC. EC 3.5.3.23
- Succinyl-diaminopimelate desuccinylase (SDPDS): N-succinyl-(2S,6S)-2,6-diaminopimelate + H2O => succinate + (2S,6S)-2,6-diaminopimelate [cytoplasm]. Genes: dapE. EC 3.5.1.18
- Succinylglutamate desuccinylase (SGDS): N-succinyl-L-glutamate + H2O => succinate + L-glutamate [cytoplasm]. Genes: astE. EC 3.5.1.96
- Ureidoglycolate hydrolase (UGLYCH): 2 H(+) + (S)-ureidoglycolate + H2O => CO2 + glyoxylate + 2 NH4(+) [cytoplasm]. Genes: allA. EC 3.5.1.116
- Guanine deaminase (GUAD): H(+) + guanine + H2O => xanthine + NH4(+) [cytoplasm]. Genes: guaD. EC 3.5.4.3
- Phosphoribosyl-AMP cyclohydrolase (PRAMPC): 1-(5-Phosphoribosyl)-AMP + H2O => 1-(5-phospho-beta-D-ribosyl)-5-[(5-phospho-beta-D-ribosylamino)methylideneamino]imidazole-4-carboxamide + 3 H(+) [cytoplasm]. Genes: hisI. EC 3.5.4.19
- Adenine deaminase (ADD): adenine + H(+) + H2O => NH4(+) + hypoxanthine [cytoplasm]. Genes: adeD. EC 3.5.4.2
- DCTP deaminase (DCTPD): H(+) + dCTP + H2O => dUTP + NH4(+) [cytoplasm]. Genes: dcd. EC 3.5.4.13
- IMP cyclohydrolase (IMPC): IMP + H2O <=> 5-formamido-1-(5-phospho-D-ribosyl)imidazole-4-carboxamide [cytoplasm]. Genes: purH. EC 3.5.4.10, 2.1.2.3
- Methenyltetrahydrofolate cyclohydrolase (MTHFC_1): (6R)-10-formyltetrahydrofolate + H(+) <=> (6R)-5,10-methenyltetrahydrofolate + H2O [cytoplasm]. Genes: folD. EC 3.5.4.9
- Adenosine deaminase (ADA): adenosine + H(+) + H2O => inosine + NH4(+) [cytoplasm]. Genes: add. EC 3.5.4.4
- Formyltetrahydrofolate deformylase (FTHFD): (6R)-10-formyltetrahydrofolate + H2O => (6S)-5,6,7,8-tetrahydrofolate + H(+) + formate [cytoplasm]. Genes: purU. EC 3.5.1.10
- Glucosamine-6-phosphate deaminase (G6PDA): alpha-D-glucosamine 6-phosphate + H2O => beta-D-fructose 6-phosphate + NH4(+) [cytoplasm]. Genes: nagB. EC 3.5.99.6
- Glutathionylspermidine amidase (GSPMDA): glutathionylspermidine + H2O => spermidine + glutathione [cytoplasm]. Genes: gss. EC 3.5.1.78
- Cytosine deaminase (CSND): H(+) + cytosine + H2O => uracil + NH4(+) [cytoplasm]. Genes: codA. EC 3.5.4.1
- GTP cyclohydrolase II (25drapp) (GTPCII2): GTP + 3 H2O => 2,5-diamino-6-hydroxy-4-(5-phosphoribosylamino)-pyrimidine + diphosphate + 2 H(+) + formate [cytoplasm]. Genes: ribA. EC 3.5.4.25
- Diaminohydroxyphosphoribosylaminopryrimidine deaminase (25drapp) (DHPPDA2): 2,5-diamino-6-hydroxy-4-(5-phosphoribosylamino)-pyrimidine + H(+) + H2O => 5-amino-6-(5-phospho-D-ribosylamino)uracil + NH4(+) [cytoplasm]. Genes: ribD. EC 3.5.4.26
- GTP cyclohydrolase I (GTPCI_1): GTP + H2O => 7,8-dihydroneopterin 3'-triphosphate + H(+) + formate [cytoplasm]. Genes: folE. EC 3.5.4.16
- N-acetylglucosamine-6-phosphate deacetylase (AGDC): N-acetyl-beta-D-glucosamine 6-phosphate + H2O => alpha-D-glucosamine 6-phosphate + acetate [cytoplasm]. Genes: nagA. EC 3.5.1.25
- Cytidine deaminase (CYTD): cytidine + H(+) + H2O => uridine + NH4(+) [cytoplasm]. Genes: cdd. EC 3.5.4.5
- UDP-3-O-acetylglucosamine deacetylase (UHGADA): UDP-3-O-(3-hydroxytetradecanoyl)-N-acetylglucosamine + H2O => UDP-3-O-[(3R)-3-hydroxytetradecanoyl]-alpha-D-glucosamine + acetate [cytoplasm]. Genes: lpxC. EC 3.5.1.108
- L-asparaginase (ASNN): L-asparagine + H2O => L-aspartate + NH4(+) [cytoplasm]. Genes: ansA or ansB or iaaA. EC 3.5.1.1, 3.4.19.5
- Acetylornithine deacetylase (ACODA): N(2)-acetyl-L-ornithine + H2O => acetate + L-ornithine [cytoplasm]. Genes: argE. EC 3.5.1.16
- Agmatinase (AGMT): agmatine + H2O => urea + putrescine [cytoplasm]. Genes: speB. EC 3.5.3.11
- Allantoate amidinohydrolase reversible (ALLTAHr): allantoate + H2O => urea + (S)-ureidoglycolate [cytoplasm]. Genes: allC. EC 3.5.3.4
- Allantoinase (ALLTN): allantoin + H2O => H(+) + allantoate [cytoplasm]. Genes: allB. EC 3.5.2.5
- Deoxyadenosine deaminase (DADA): H(+) + 2'-deoxyadenosine + H2O => NH4(+) + 2'-deoxyinosine [cytoplasm]. Genes: add. EC 3.5.4.4
- Deoxycytidine deaminase (DCYTD): H(+) + 2'-deoxycytidine + H2O => 2'-deoxyuridine + NH4(+) [cytoplasm]. Genes: cdd. EC 3.5.4.5
- Dihydroorotase (DHORTS): (S)-dihydroorotate + H2O <=> N-carbamoyl-L-aspartate + H(+) [cytoplasm]. Genes: pyrC. EC 3.5.2.3
